Adenine and Adenosine Salvage I (PW495639)

Organism: Escherichia coli (strain SMS-3-5 / SECEC)
Category: Metabolic
Propagated by homology from PW002069

Description
The salvage of adenine begins with adenine being transporter into the cytosol through a adeP hydrogen symporter. Once in the cytosol adenine is degraded by reacting with a ribose-1-phosphate through an adenosine phosphorylase resulting in the release of a phosphate and adenosine. Adenosine is then deaminated by reacting with water, a hydrogen ion and an adenosine deaminase resulting in the release of an ammonium and a inosine . Inosine then reacts with a phosphate through a inosine phosphorylase resulting in the release of a ribose 1-phosphate and a hypoxanthine. Hypoxanthine reacts with a PRPP through a hypoxanthine phosphoribosyltransferase resulting in the release of a pyrophosphate and a IMP molecule.

Reactions among these elements
1. Hypoxanthine + Phosphoribosyl pyrophosphate => Inosinic acid + Pyrophosphate; catalysed by xanthine-guanine phosphoribosyltransferase

Proteins
Sulfate permease; Purine nucleoside phosphorylase deoD-type

Genes in the diagram
EcSMS35_4527, recC, deoD, gpt

Compounds and other labels in the diagram
Adenine; Adenosine; Ammonium; Hydrogen Ion; Hypoxanthine; Inosine; Inosinic acid; Phosphate; Phosphoribosyl pyrophosphate; Pyrophosphate; Ribose 1-phosphate; Water